Acetyl-CoA biosynthesis in Luteibacter pinisoli

Class: Metabolic intermediate biosynthesis. Proteins placed by automatic annotation (unreviewed entries).

Sub-pathway: acetyl-CoA from acetate
Step 1 of 2: acetate kinase (EC 2.7.2.1). Genes: ackA (FIV34_12365, A0A4Y5Z3H8)
  acetate + ATP = acetyl phosphate + ADP [RHEA:11352]
